Phosphatidylethanolamine biosynthesis in Rickettsia massiliae MTU5

Class: Phospholipid metabolism. Proteins placed by automatic annotation (unreviewed entries).

Sub-pathway: phosphatidylethanolamine from CDP-diacylglycerol
Step 2 of 2: phosphatidylserine decarboxylase (EC 4.1.1.65). Genes: psd (RMA_0332, A8F101)
  a 1,2-diacyl-sn-glycero-3-phospho-L-serine + H(+) = a 1,2-diacyl-sn-glycero-3-phosphoethanolamine + CO2 [RHEA:20828]
